Prephenate biosynthesis in Proteus myxofaciens ATCC 19692

Class: Metabolic intermediate biosynthesis. Proteins placed by automatic annotation (unreviewed entries).

Sub-pathway: prephenate from chorismate
Step 1 of 1: chorismate mutase (EC 5.4.99.5); prephenate dehydrogenase (EC 1.3.1.12). Genes: M983_2523 (A0A198FI08)
  chorismate = prephenate [RHEA:13897]
  prephenate + NAD(+) = 3-(4-hydroxyphenyl)pyruvate + CO2 + NADH [RHEA:13869]
Step 1 of 1: chorismate mutase (EC 5.4.99.5); prephenate dehydratase (EC 4.2.1.51). Genes: M983_2524 (A0A198FI41)
  chorismate = prephenate [RHEA:13897]
  prephenate + H(+) = 3-phenylpyruvate + CO2 + H2O [RHEA:21648]
